A KEGG organism pathway
Organism: Hafnia alvei (Prokaryotes > Bacteria > Enterobacteria > Hafnia)
Genes are placed on KEGG's reference pathway by orthology. The organism may not use every step.

Reaction sequence 1:
1. 3,4-Dihydroxyphenylacetate <=> 2-Hydroxy-5-carboxymethylmuconate semialdehyde. 3,4-Dihydroxyphenylacetate + Oxygen <=> 2-Hydroxy-5-carboxymethylmuconate semialdehyde (R03303, EC 1.13.11.15). Catalysed by 3,4-dihydroxyphenylacetate 2,3-dioxygenase: AT03_16925.
2. 2-Hydroxy-5-carboxymethylmuconate semialdehyde <=> 5-Carboxymethyl-2-hydroxymuconate. 2-Hydroxy-5-carboxymethylmuconate semialdehyde + NAD+ + H2O <=> 5-Carboxymethyl-2-hydroxymuconate + NADH + H+ (R04418, EC 1.2.1.60). Catalysed by 5-carboxymethyl-2-hydroxymuconic-semialdehyde dehydrogenase: AT03_16920.
3. 5-Carboxymethyl-2-hydroxymuconate <=> 5-Carboxy-2-oxohept-3-enedioate (R04379, EC 5.3.3.10). Catalysed by 5-carboxymethyl-2-hydroxymuconate isomerase: AT03_16930.
4. 5-Carboxy-2-oxohept-3-enedioate => 2-Hydroxyhepta-2,4-dienedioate. 5-Carboxy-2-oxohept-3-enedioate <=> 2-Hydroxyhepta-2,4-dienedioate + CO2 (R04380, EC 4.1.1.68). Catalysed by 5-oxopent-3-ene-1,2,5-tricarboxylate decarboxylase / 2-hydroxyhepta-2,4-diene-1,7-dioate isomerase: AT03_16910, AT03_16915.
5. 2-Hydroxyhepta-2,4-dienedioate <=> 2-Oxohept-3-enedioate. 2-Oxohept-3-enedioate <=> 2-Hydroxyhepta-2,4-dienedioate (R04134, EC 5.3.3.-). Catalysed by 5-oxopent-3-ene-1,2,5-tricarboxylate decarboxylase / 2-hydroxyhepta-2,4-diene-1,7-dioate isomerase: AT03_16910, AT03_16915.

Further reactions:
  L-Tyrosine <=> 3-(4-Hydroxyphenyl)pyruvate. L-Tyrosine + 2-Oxoglutarate <=> 3-(4-Hydroxyphenyl)pyruvate + L-Glutamate (R00734, EC 2.6.1.1, 2.6.1.57, 2.6.1.9). Catalysed by aspartate aminotransferase: AT03_08415; histidinol-phosphate aminotransferase: AT03_03735, AT03_07770; aromatic-amino-acid transaminase: AT03_20025.
  3,4-Dihydroxyphenylacetaldehyde => 3,4-Dihydroxyphenylacetate. 3,4-Dihydroxyphenylacetaldehyde + NAD+ + H2O <=> 3,4-Dihydroxyphenylacetate + NADH + H+ (R03300, EC 1.2.1.39). Catalysed by phenylacetaldehyde dehydrogenase: AT03_19255.
  Tyramine => 4-Hydroxyphenylacetaldehyde. Tyramine + H2O + Oxygen <=> 4-Hydroxyphenylacetaldehyde + Ammonia + Hydrogen peroxide (R02382, EC 1.4.3.21). Catalysed by primary-amine oxidase: tynA (AT03_19260).
  4-Hydroxyphenylacetaldehyde <=> 4-Hydroxyphenylacetate. 4-Hydroxyphenylacetaldehyde + NAD+ + H2O <=> 4-Hydroxyphenylacetate + NADH + H+ (R02695, EC 1.2.1.39). Catalysed by phenylacetaldehyde dehydrogenase: AT03_19255.
  4-Hydroxyphenylacetate => 3,4-Dihydroxyphenylacetate. 4-Hydroxyphenylacetate + Oxygen + NADH + H+ <=> 3,4-Dihydroxyphenylacetate + NAD+ + H2O (R02698, EC 1.14.14.9). Catalysed by 4-hydroxyphenylacetate 3-monooxygenase: AT03_16960; flavin reductase (NADH): hpaC (AT03_16965).
  2-Hydroxyhepta-2,4-dienedioate => 2,4-Dihydroxyhept-2-enedioate. 2-Hydroxyhepta-2,4-dienedioate + H2O <=> 2,4-Dihydroxyhept-2-enedioate (R06897, EC 4.2.1.-). Catalysed by 2-oxo-hept-3-ene-1,7-dioate hydratase: AT03_16940.
  2,4-Dihydroxyhept-2-enedioate => Succinate semialdehyde. Succinate semialdehyde + Pyruvate <=> 2,4-Dihydroxyhept-2-enedioate (R01647, EC 4.1.2.52). Catalysed by 4-hydroxy-2-oxoheptanedioate aldolase: AT03_16945.
  Succinate semialdehyde => Succinate. Succinate semialdehyde + NAD+ + H2O <=> Succinate + NADH + H+ (R00713, EC 1.2.1.16). Catalysed by succinate-semialdehyde dehydrogenase / glutarate-semialdehyde dehydrogenase: AT03_06170, gabD (AT03_16935), gabD (AT03_18550), gabD (AT03_19060).
  Succinate semialdehyde => Succinate. Succinate semialdehyde + NADP+ + H2O <=> Succinate + NADPH + H+ (R00714, EC 1.2.1.16, 1.2.1.79). Catalysed by succinate-semialdehyde dehydrogenase / glutarate-semialdehyde dehydrogenase: AT03_06170, gabD.
  2-Oxohept-3-enedioate => 2,4-Dihydroxyhept-2-enedioate. 2-Oxohept-3-enedioate + H2O <=> 2,4-Dihydroxyhept-2-enedioate (R04132, EC 4.2.1.-). Catalysed by 2-oxo-hept-3-ene-1,7-dioate hydratase: AT03_16940.
  Dopamine => 3,4-Dihydroxyphenylacetaldehyde. Dopamine + H2O + Oxygen <=> 3,4-Dihydroxyphenylacetaldehyde + Ammonia + Hydrogen peroxide (R04300, EC 1.4.3.21). Catalysed by primary-amine oxidase: tynA.
  3-Hydroxyphenylacetate => 3,4-Dihydroxyphenylacetate. 3-Hydroxyphenylacetate + Oxygen + NADH + H+ <=> 3,4-Dihydroxyphenylacetate + NAD+ + H2O (R03299, EC 1.14.14.9). Catalysed by 4-hydroxyphenylacetate 3-monooxygenase: AT03_16960; flavin reductase (NADH): hpaC.
  3,4-Dihydroxyphenylethyleneglycol <=> 3,4-Dihydroxymandelaldehyde. 3,4-Dihydroxyphenylethyleneglycol + NAD+ <=> 3,4-Dihydroxymandelaldehyde + NADH + H+ (R04880, EC 1.1.1.1). Catalysed by S-(hydroxymethyl)glutathione dehydrogenase / alcohol dehydrogenase: AT03_07445; acetaldehyde dehydrogenase / alcohol dehydrogenase: AT03_10140; alcohol dehydrogenase: AT03_06310, AT03_17315.

Compounds on the reference map, across all species:
Pyruvate; Succinate; L-Tyrosine; Fumarate; Phenol; Acetoacetate; Succinate semialdehyde; 3,4-Dihydroxy-L-phenylalanine; Tyramine; Hydroquinone; Homogentisate; L-Noradrenaline; 2,5-Dihydroxybenzoate; 4-Hydroxyphenylacetate; L-Adrenaline; 4-Coumarate; Dopaquinone; 4-Maleylacetoacetate; 3,5-Diiodo-L-tyrosine; 4-Fumarylacetoacetate; 3,4-Dihydroxyphenylacetate; 3-(4-Hydroxyphenyl)pyruvate; Maleic acid; L-Dopachrome; Thyroxine; Rosmarinate; Maleylpyruvate; N-Methyltyramine; Triiodothyronine; 3-Fumarylpyruvate; 3-Iodo-L-tyrosine; 2-Oxohept-3-enedioate; 4-Chlorophenylacetate; Dopamine; 4-Hydroxyphenylacetaldehyde; (R)-3-(4-Hydroxyphenyl)lactate; 3,4-Dihydroxyphenylacetaldehyde; 3-(3,4-Dihydroxyphenyl)pyruvate; 5-Carboxy-2-oxohept-3-enedioate; 5,6-Dihydroxyindole-2-carboxylate; 5-Carboxymethyl-2-hydroxymuconate; 3-Amino-3-(4-hydroxyphenyl)propanoate; 2-Hydroxy-5-carboxymethylmuconate semialdehyde; 4-(L-Alanin-3-yl)-2-hydroxy-cis,cis-muconate 6-semialdehyde; 5-(L-Alanin-3-yl)-2-hydroxy-cis,cis-muconate 6-semialdehyde; 4-Hydroxyphenylacetyl-CoA; 2-Hydroxy-3-(4-hydroxyphenyl)propenoate; 3,4-Dihydroxyphenylethyleneglycol; 3,4-Dihydroxymandelaldehyde; 5,6-Dihydroxyindole; Indole-5,6-quinone; 3,4-Dihydroxymandelate; 3-Methoxy-4-hydroxyphenylacetaldehyde; Homovanillate; 3-Methoxy-4-hydroxyphenylglycolaldehyde; 3-Methoxy-4-hydroxymandelate; Gentisate aldehyde; 3-Methoxytyramine; L-Metanephrine; L-Normetanephrine; 3-Hydroxyphenylacetate; 3-Methoxy-4-hydroxyphenylethyleneglycol; 4-Hydroxyphenylacetylglutamic acid; p-Hydroxyphenylacetylglycine; 2-Hydroxyhepta-2,4-dienedioate; 2-Carboxy-2,3-dihydro-5,6-dihydroxyindole; 4-Hydroxyphenylethanol; Salidroside; Stizolobate; Stizolobinate; Hordenine; 2,4-Dihydroxyhept-2-enedioate; 3,4-Dihydroxyphenylpropanoate; Cysteinyldopa; Phaeomelanin; Eumelanin; 5,6-Indolequinone-2-carboxylic acid; (R)-3-(3,4-Dihydroxyphenyl)lactate; Atromentin

Name of this pathway: Tyrosine metabolism - Hafnia alvei
KEGG pathway hav00350
Class: Metabolism > Amino acid metabolism

Modules complete in this genome:
  Homoprotocatechuate degradation, homoprotocatechuate => 2-oxohept-3-enedioate (M00533)

Related pathways:
  Citrate cycle (TCA cycle); Phenylalanine metabolism; Phenylalanine, tyrosine and tryptophan biosynthesis; Pyruvate metabolism; Butanoate metabolism
